Organism: Yersinia canariae. Proteins placed by automatic annotation (unreviewed entries).

Sub-pathway: phosphatidate from CDP-diacylglycerol
Step 1 of 1: CDP-diacylglycerol diphosphatase (EC 3.6.1.26). Genes: cdh (F0T03_21140, A0A857F7H4)
  a CDP-1,2-diacyl-sn-glycerol + H2O = a 1,2-diacyl-sn-glycero-3-phosphate + CMP + 2 H(+) [RHEA:15221]

Pathway: CDP-diacylglycerol degradation (phospholipid metabolism) in Yersinia canariae.
